GMP biosynthesis in Gillisia mitskevichiae

Class: Purine metabolism. Proteins placed by automatic annotation (unreviewed entries).

Sub-pathway: GMP from XMP (L-Gln route)
Step 1 of 1: GMP synthase (glutamine-hydrolyzing) (EC 6.3.5.2). Genes: guaA (BC962_1814, A0A495PVK5)
  XMP + L-glutamine + ATP + H2O = GMP + L-glutamate + AMP + diphosphate + 2 H(+) [RHEA:11680]
